L-methionine biosynthesis via salvage pathway in Synechococcus lacustris str. Tous

Class: Amino-acid biosynthesis. Proteins placed by automatic annotation (unreviewed entries).

Sub-pathway: S-methyl-5-thio-alpha-D-ribose 1-phosphate from S-methyl-5'-thioadenosine (phosphorylase route)
Step 1 of 1: S-methyl-5'-thioadenosine phosphorylase (EC 2.4.2.28). Genes: mtnP (C7K08_01915, A0A2P7EHF4)
  S-methyl-5'-thioadenosine + phosphate = 5-(methylsulfanyl)-alpha-D-ribose 1-phosphate + adenine [RHEA:11852]

Sub-pathway: L-methionine from S-methyl-5-thio-alpha-D-ribose 1-phosphate
Step 1 of 6: S-methyl-5-thioribose-1-phosphate isomerase (EC 5.3.1.23). Genes: mtnA (C7K08_00770, A0A2P7EHN7)
  5-(methylsulfanyl)-alpha-D-ribose 1-phosphate = 5-(methylsulfanyl)-D-ribulose 1-phosphate [RHEA:19989]
Step 2 of 6: methylthioribulose 1-phosphate dehydratase (EC 4.2.1.109). Genes: mtnB (C7K08_06195, A0A2P7EES3)
  5-(methylsulfanyl)-D-ribulose 1-phosphate = 5-methylsulfanyl-2,3-dioxopentyl phosphate + H2O [RHEA:15549]
Step 3 of 6: acireductone synthase (EC 3.1.3.77). Genes: mtnC (C7K08_06190, A0A2P7EEX2)
  5-methylsulfanyl-2,3-dioxopentyl phosphate + H2O = 1,2-dihydroxy-5-(methylsulfanyl)pent-1-en-3-one + phosphate [RHEA:21700]
Step 5 of 6: acireductone dioxygenase (Ni(2+)-requiring) (EC 1.13.11.53); acireductone dioxygenase (Fe(2+)-requiring) (EC 1.13.11.54). Genes: mtnD (C7K08_06280, A0A2P7EEV2)
  1,2-dihydroxy-5-(methylsulfanyl)pent-1-en-3-one + O2 = 3-(methylsulfanyl)propanoate + CO + formate + 2 H(+) [RHEA:14161]
  1,2-dihydroxy-5-(methylsulfanyl)pent-1-en-3-one + O2 = 4-methylsulfanyl-2-oxobutanoate + formate + 2 H(+) [RHEA:24504]
